MapMan bin: Chromatin organisation > organelle machinery > plastid nucleoid-associated activities > regulatory protein (TCP34)
Species: Digitaria exilis
Database: MapMan bin assignment (PLAZA 5.0)
Identifier: 12.6.2.2
Parent bin: Chromatin organisation > organelle machinery > plastid nucleoid-associated activities

Genes assigned to this bin (2):
- Dexi2A01G0012010
- Dexi2B01G0011300
